Organism: Neokomagataea tanensis. Proteins placed by automatic annotation (unreviewed entries).

Member: glycerol-3-phosphate dehydrogenase [NAD(P)(+)] (EC 1.1.1.94); glycerol-3-phosphate dehydrogenase (NAD(+)) (EC 1.1.1.8). Genes: gpsA (D5366_07975, A0A4Y6V8F5)
  sn-glycerol 3-phosphate + NAD(+) = dihydroxyacetone phosphate + NADH + H(+) [RHEA:11092]
  sn-glycerol 3-phosphate + NADP(+) = dihydroxyacetone phosphate + NADPH + H(+) [RHEA:11096]

Pathway: glycerophospholipid metabolism (membrane lipid metabolism) in Neokomagataea tanensis.
